Regulon: Ciclev10020967m.g targets
Species: Citrus clementina
Database: PlantRegMap
Method: promoter scan with the factor's binding motif, no further support

Genes with the motif in their promoter (1312):
Ciclev10027839m.g, Ciclev10016595m.g, Ciclev10011092m.g, Ciclev10018467m.g, Ciclev10010628m.g, Ciclev10032317m.g, Ciclev10008836m.g, Ciclev10014962m.g, Ciclev10003013m.g, Ciclev10023073m.g, Ciclev10028235m.g, Ciclev10028130m.g, Ciclev10001131m.g, Ciclev10017076m.g, Ciclev10028519m.g, Ciclev10009734m.g, Ciclev10018006m.g, Ciclev10017883m.g, Ciclev10018842m.g, Ciclev10017252m.g, Ciclev10000469m.g, Ciclev10012474m.g, Ciclev10023745m.g, Ciclev10007594m.g, Ciclev10014888m.g,
Ciclev10015249m.g, Ciclev10022818m.g, Ciclev10020846m.g, Ciclev10023005m.g, Ciclev10006598m.g, Ciclev10016641m.g, Ciclev10011227m.g, Ciclev10033910m.g, Ciclev10006335m.g, Ciclev10014627m.g, Ciclev10022186m.g, Ciclev10017654m.g, Ciclev10021083m.g, Ciclev10001114m.g, Ciclev10015355m.g, Ciclev10014752m.g, Ciclev10028088m.g, Ciclev10019339m.g, Ciclev10018186m.g, Ciclev10019178m.g, Ciclev10019662m.g, Ciclev10018215m.g, Ciclev10006010m.g, Ciclev10023298m.g, Ciclev10002090m.g,
Ciclev10027292m.g, Ciclev10025941m.g, Ciclev10031444m.g, Ciclev10012049m.g, Ciclev10014434m.g, Ciclev10022660m.g, Ciclev10026163m.g, Ciclev10006456m.g, Ciclev10005185m.g, Ciclev10026759m.g, Ciclev10033304m.g, Ciclev10017099m.g, Ciclev10014509m.g, Ciclev10023331m.g, Ciclev10027100m.g, Ciclev10021936m.g, Ciclev10033520m.g, Ciclev10003594m.g, Ciclev10002265m.g, Ciclev10010543m.g, Ciclev10007831m.g, Ciclev10013590m.g, Ciclev10012544m.g, Ciclev10013183m.g, Ciclev10028980m.g,
Ciclev10014084m.g, Ciclev10003754m.g, Ciclev10028617m.g, Ciclev10020693m.g, Ciclev10013103m.g, Ciclev10016358m.g, Ciclev10000952m.g, Ciclev10027737m.g, Ciclev10018030m.g, Ciclev10014801m.g, Ciclev10015562m.g, Ciclev10030173m.g, Ciclev10028710m.g, Ciclev10020782m.g, Ciclev10017361m.g, Ciclev10030804m.g, Ciclev10003616m.g, Ciclev10027849m.g, Ciclev10006801m.g, Ciclev10022583m.g, Ciclev10011167m.g, Ciclev10006645m.g, Ciclev10023497m.g, Ciclev10014510m.g, Ciclev10027192m.g,
Ciclev10010710m.g, Ciclev10030982m.g, Ciclev10004868m.g, Ciclev10026080m.g, Ciclev10031543m.g, Ciclev10029362m.g, Ciclev10029023m.g, Ciclev10013310m.g, Ciclev10015079m.g, Ciclev10031488m.g, Ciclev10011534m.g, Ciclev10005892m.g, Ciclev10003705m.g, Ciclev10014464m.g, Ciclev10001290m.g, Ciclev10027134m.g, Ciclev10032983m.g, Ciclev10008348m.g, Ciclev10026274m.g, Ciclev10031727m.g, Ciclev10022230m.g, Ciclev10033719m.g, Ciclev10003600m.g, Ciclev10031922m.g, Ciclev10000692m.g,
Ciclev10002359m.g, Ciclev10025320m.g, Ciclev10004847m.g, Ciclev10022306m.g, Ciclev10018666m.g, Ciclev10005453m.g, Ciclev10023892m.g, Ciclev10010965m.g, Ciclev10009963m.g, Ciclev10029695m.g, Ciclev10009845m.g, Ciclev10016919m.g, Ciclev10029411m.g, Ciclev10012021m.g, Ciclev10022502m.g, Ciclev10029365m.g, Ciclev10033220m.g, Ciclev10019380m.g, Ciclev10007698m.g, Ciclev10009361m.g, Ciclev10030562m.g, Ciclev10003758m.g, Ciclev10029836m.g, Ciclev10007261m.g, Ciclev10004535m.g,
Ciclev10000118m.g, Ciclev10003275m.g, Ciclev10030535m.g, Ciclev10017043m.g, Ciclev10022658m.g, Ciclev10012095m.g, Ciclev10017671m.g, Ciclev10003790m.g, Ciclev10025417m.g, Ciclev10014439m.g, Ciclev10030155m.g, Ciclev10021888m.g, Ciclev10033712m.g, Ciclev10023374m.g, Ciclev10031888m.g, Ciclev10023140m.g, Ciclev10019327m.g, Ciclev10014760m.g, Ciclev10026870m.g, Ciclev10013689m.g, Ciclev10004547m.g, Ciclev10016204m.g, Ciclev10025392m.g, Ciclev10016137m.g, Ciclev10020777m.g,
Ciclev10024026m.g, Ciclev10023573m.g, Ciclev10017149m.g, Ciclev10029037m.g, Ciclev10023088m.g, Ciclev10004481m.g, Ciclev10008900m.g, Ciclev10009275m.g, Ciclev10011085m.g, Ciclev10019927m.g, Ciclev10026498m.g, Ciclev10031618m.g, Ciclev10028711m.g, Ciclev10007129m.g, Ciclev10000080m.g, Ciclev10002822m.g, Ciclev10013340m.g, Ciclev10015268m.g, Ciclev10011187m.g, Ciclev10025452m.g, Ciclev10006641m.g, Ciclev10027400m.g, Ciclev10018498m.g, Ciclev10016505m.g, Ciclev10015478m.g,
Ciclev10007731m.g, Ciclev10007356m.g, Ciclev10009245m.g, Ciclev10001546m.g, Ciclev10010067m.g, Ciclev10026850m.g, Ciclev10014948m.g, Ciclev10019806m.g, Ciclev10029894m.g, Ciclev10024631m.g, Ciclev10031693m.g, Ciclev10012311m.g, Ciclev10013862m.g, Ciclev10017273m.g, Ciclev10027890m.g, Ciclev10026152m.g, Ciclev10002686m.g, Ciclev10010233m.g, Ciclev10000047m.g, Ciclev10003178m.g, Ciclev10033931m.g, Ciclev10000343m.g, Ciclev10011905m.g, Ciclev10015025m.g, Ciclev10030469m.g,
Ciclev10007996m.g, Ciclev10011692m.g, Ciclev10004621m.g, Ciclev10016436m.g, Ciclev10005219m.g, Ciclev10010813m.g, Ciclev10030313m.g, Ciclev10007706m.g, Ciclev10021721m.g, Ciclev10020629m.g, Ciclev10010524m.g, Ciclev10001085m.g, Ciclev10028405m.g, Ciclev10000808m.g, Ciclev10006114m.g, Ciclev10005865m.g, Ciclev10021908m.g, Ciclev10021624m.g, Ciclev10013405m.g, Ciclev10016770m.g, Ciclev10016181m.g, Ciclev10021713m.g, Ciclev10025961m.g, Ciclev10009739m.g, Ciclev10032510m.g,
Ciclev10022587m.g, Ciclev10010814m.g, Ciclev10030502m.g, Ciclev10020166m.g, Ciclev10027319m.g, Ciclev10030283m.g, Ciclev10032164m.g, Ciclev10030087m.g, Ciclev10011514m.g, Ciclev10020548m.g, Ciclev10033675m.g, Ciclev10002237m.g, Ciclev10032623m.g, Ciclev10016428m.g, Ciclev10000345m.g, Ciclev10022241m.g, Ciclev10017943m.g, Ciclev10023464m.g, Ciclev10029202m.g, Ciclev10018759m.g, Ciclev10011148m.g, Ciclev10028424m.g, Ciclev10000863m.g, Ciclev10001599m.g, Ciclev10031016m.g,
Ciclev10021681m.g, Ciclev10008353m.g, Ciclev10002926m.g, Ciclev10019028m.g, Ciclev10011440m.g, Ciclev10020756m.g, Ciclev10015080m.g, Ciclev10025380m.g, Ciclev10028243m.g, Ciclev10025595m.g, Ciclev10006462m.g, Ciclev10006954m.g, Ciclev10005043m.g, Ciclev10013076m.g, Ciclev10027121m.g, Ciclev10027458m.g, Ciclev10022307m.g, Ciclev10002280m.g, Ciclev10011357m.g, Ciclev10030569m.g, Ciclev10026618m.g, Ciclev10019263m.g, Ciclev10006676m.g, Ciclev10013799m.g, Ciclev10020580m.g,
Ciclev10020528m.g, Ciclev10011584m.g, Ciclev10026840m.g, Ciclev10001364m.g, Ciclev10010642m.g, Ciclev10015435m.g, Ciclev10006906m.g, Ciclev10018525m.g, Ciclev10003688m.g, Ciclev10000085m.g, Ciclev10015725m.g, Ciclev10002108m.g, Ciclev10026493m.g, Ciclev10010485m.g, Ciclev10003109m.g, Ciclev10024447m.g, Ciclev10017985m.g, Ciclev10031660m.g, Ciclev10021522m.g, Ciclev10012085m.g, Ciclev10021452m.g, Ciclev10031019m.g, Ciclev10027403m.g, Ciclev10013625m.g, Ciclev10016391m.g,
Ciclev10027673m.g, Ciclev10011869m.g, Ciclev10018590m.g, Ciclev10014371m.g, Ciclev10014673m.g, Ciclev10017802m.g, Ciclev10005857m.g, Ciclev10009575m.g, Ciclev10001194m.g, Ciclev10032404m.g, Ciclev10013082m.g, Ciclev10033084m.g, Ciclev10023226m.g, Ciclev10012120m.g, Ciclev10024249m.g, Ciclev10013868m.g, Ciclev10030655m.g, Ciclev10005901m.g, Ciclev10014533m.g, Ciclev10028910m.g, Ciclev10020793m.g, Ciclev10032308m.g, Ciclev10003016m.g, Ciclev10016247m.g, Ciclev10007927m.g,
Ciclev10013244m.g, Ciclev10011358m.g, Ciclev10025155m.g, Ciclev10011832m.g, Ciclev10015093m.g, Ciclev10001087m.g, Ciclev10027096m.g, Ciclev10028459m.g, Ciclev10016355m.g, Ciclev10017056m.g, Ciclev10016144m.g, Ciclev10030735m.g, Ciclev10021820m.g, Ciclev10016695m.g, Ciclev10016776m.g, Ciclev10030002m.g, Ciclev10018412m.g, Ciclev10002748m.g, Ciclev10025192m.g, Ciclev10029227m.g, Ciclev10028039m.g, Ciclev10001956m.g, Ciclev10023173m.g, Ciclev10008864m.g, Ciclev10005824m.g,
Ciclev10029984m.g, Ciclev10004276m.g, Ciclev10007054m.g, Ciclev10007999m.g, Ciclev10005337m.g, Ciclev10032169m.g, Ciclev10021228m.g, Ciclev10028377m.g, Ciclev10027736m.g, Ciclev10033071m.g, Ciclev10018865m.g, Ciclev10014304m.g, Ciclev10031677m.g, Ciclev10028758m.g, Ciclev10017976m.g, Ciclev10033703m.g, Ciclev10005283m.g, Ciclev10017445m.g, Ciclev10015391m.g, Ciclev10018570m.g, Ciclev10020840m.g, Ciclev10019437m.g, Ciclev10014085m.g, Ciclev10008401m.g, Ciclev10021119m.g,
Ciclev10005954m.g, Ciclev10016840m.g, Ciclev10031436m.g, Ciclev10015876m.g, Ciclev10023077m.g, Ciclev10027479m.g, Ciclev10021646m.g, Ciclev10019033m.g, Ciclev10029403m.g, Ciclev10026130m.g, Ciclev10008154m.g, Ciclev10032749m.g, Ciclev10000624m.g, Ciclev10010614m.g, Ciclev10030941m.g, Ciclev10018308m.g, Ciclev10016477m.g, Ciclev10021273m.g, Ciclev10010142m.g, Ciclev10002083m.g, Ciclev10020581m.g, Ciclev10030731m.g, Ciclev10026005m.g, Ciclev10012376m.g, Ciclev10029854m.g,
Ciclev10009872m.g, Ciclev10011000m.g, Ciclev10011287m.g, Ciclev10018716m.g, Ciclev10018959m.g, Ciclev10029299m.g, Ciclev10033961m.g, Ciclev10012880m.g, Ciclev10012219m.g, Ciclev10027015m.g, Ciclev10023286m.g, Ciclev10012594m.g, Ciclev10019148m.g, Ciclev10004764m.g, Ciclev10031547m.g, Ciclev10015309m.g, Ciclev10011099m.g, Ciclev10031290m.g, Ciclev10018210m.g, Ciclev10005417m.g, Ciclev10011292m.g, Ciclev10019950m.g, Ciclev10031846m.g, Ciclev10002938m.g, Ciclev10027234m.g,
Ciclev10024299m.g, Ciclev10008345m.g, Ciclev10003230m.g, Ciclev10026799m.g, Ciclev10026723m.g, Ciclev10018193m.g, Ciclev10025430m.g, Ciclev10006260m.g, Ciclev10022546m.g, Ciclev10025309m.g, Ciclev10030276m.g, Ciclev10006544m.g, Ciclev10013048m.g, Ciclev10007342m.g, Ciclev10000934m.g, Ciclev10023126m.g, Ciclev10023884m.g, Ciclev10026413m.g, Ciclev10014550m.g, Ciclev10004486m.g, Ciclev10021279m.g, Ciclev10010639m.g, Ciclev10023560m.g, Ciclev10021994m.g, Ciclev10029511m.g,
Ciclev10020863m.g, Ciclev10016868m.g, Ciclev10029806m.g, Ciclev10012748m.g, Ciclev10004336m.g, Ciclev10013604m.g, Ciclev10023107m.g, Ciclev10017786m.g, Ciclev10019793m.g, Ciclev10012726m.g, Ciclev10033889m.g, Ciclev10004524m.g, Ciclev10016941m.g, Ciclev10017082m.g, Ciclev10031035m.g, Ciclev10001443m.g, Ciclev10028328m.g, Ciclev10003903m.g, Ciclev10030732m.g, Ciclev10018707m.g, Ciclev10004984m.g, Ciclev10015433m.g, Ciclev10025280m.g, Ciclev10015904m.g, Ciclev10031442m.g,
Ciclev10001438m.g, Ciclev10014176m.g, Ciclev10010552m.g, Ciclev10026107m.g, Ciclev10000464m.g, Ciclev10033637m.g, Ciclev10031966m.g, Ciclev10020100m.g, Ciclev10017066m.g, Ciclev10017931m.g, Ciclev10015139m.g, Ciclev10013855m.g, Ciclev10025254m.g, Ciclev10030842m.g, Ciclev10027042m.g, Ciclev10023402m.g, Ciclev10007383m.g, Ciclev10003486m.g, Ciclev10008765m.g, Ciclev10015737m.g, Ciclev10019245m.g, Ciclev10005927m.g, Ciclev10023408m.g, Ciclev10011521m.g, Ciclev10003954m.g,
Ciclev10007564m.g, Ciclev10026557m.g, Ciclev10005442m.g, Ciclev10033562m.g, Ciclev10021129m.g, Ciclev10020814m.g, Ciclev10010995m.g, Ciclev10007067m.g, Ciclev10032302m.g, Ciclev10017406m.g, Ciclev10025931m.g, Ciclev10010054m.g, Ciclev10029786m.g, Ciclev10014127m.g, Ciclev10030560m.g, Ciclev10000309m.g, Ciclev10018426m.g, Ciclev10010352m.g, Ciclev10021762m.g, Ciclev10021104m.g, Ciclev10006588m.g, Ciclev10015469m.g, Ciclev10007965m.g, Ciclev10032021m.g, Ciclev10009036m.g,
Ciclev10013509m.g, Ciclev10003152m.g, Ciclev10011066m.g, Ciclev10018885m.g, Ciclev10003617m.g, Ciclev10014573m.g, Ciclev10000119m.g, Ciclev10018888m.g, Ciclev10013214m.g, Ciclev10007271m.g, Ciclev10029501m.g, Ciclev10022990m.g, Ciclev10000177m.g, Ciclev10020145m.g, Ciclev10017312m.g, Ciclev10000508m.g, Ciclev10031076m.g, Ciclev10004385m.g, Ciclev10030937m.g, Ciclev10025289m.g, Ciclev10033296m.g, Ciclev10028138m.g, Ciclev10024739m.g, Ciclev10007736m.g, Ciclev10016515m.g,
Ciclev10001857m.g, Ciclev10029203m.g, Ciclev10016768m.g, Ciclev10027196m.g, Ciclev10024465m.g, Ciclev10018479m.g, Ciclev10030108m.g, Ciclev10027157m.g, Ciclev10008171m.g, Ciclev10023295m.g, Ciclev10005281m.g, Ciclev10028766m.g, Ciclev10002708m.g, Ciclev10019402m.g, Ciclev10002504m.g, Ciclev10032432m.g, Ciclev10000620m.g, Ciclev10007750m.g, Ciclev10032970m.g, Ciclev10019735m.g, Ciclev10020923m.g, Ciclev10013678m.g, Ciclev10022315m.g, Ciclev10011170m.g, Ciclev10003951m.g,
Ciclev10031210m.g, Ciclev10010652m.g, Ciclev10025639m.g, Ciclev10025018m.g, Ciclev10033431m.g, Ciclev10012654m.g, Ciclev10001476m.g, Ciclev10023699m.g, Ciclev10002430m.g, Ciclev10015897m.g, Ciclev10007207m.g, Ciclev10031918m.g, Ciclev10019986m.g, Ciclev10004371m.g, Ciclev10000757m.g, Ciclev10033674m.g, Ciclev10023685m.g, Ciclev10030089m.g, Ciclev10019577m.g, Ciclev10001708m.g, Ciclev10003850m.g, Ciclev10004648m.g, Ciclev10014307m.g, Ciclev10024674m.g, Ciclev10032531m.g,
Ciclev10008764m.g, Ciclev10003706m.g, Ciclev10004499m.g, Ciclev10015850m.g, Ciclev10010445m.g, Ciclev10021289m.g, Ciclev10014722m.g, Ciclev10032834m.g, Ciclev10017145m.g, Ciclev10018858m.g, Ciclev10009532m.g, Ciclev10009900m.g, Ciclev10000264m.g, Ciclev10026391m.g, Ciclev10024796m.g, Ciclev10019090m.g, Ciclev10006074m.g, Ciclev10013495m.g, Ciclev10012177m.g, Ciclev10005508m.g, Ciclev10026191m.g, Ciclev10015698m.g, Ciclev10001354m.g, Ciclev10015005m.g, Ciclev10019771m.g,
Ciclev10016590m.g, Ciclev10033377m.g, Ciclev10016080m.g, Ciclev10011487m.g, Ciclev10023592m.g, Ciclev10025048m.g, Ciclev10019450m.g, Ciclev10014781m.g, Ciclev10010660m.g, Ciclev10014595m.g, Ciclev10003710m.g, Ciclev10017264m.g, Ciclev10015233m.g, Ciclev10007009m.g, Ciclev10012835m.g, Ciclev10028475m.g, Ciclev10032838m.g, Ciclev10007321m.g, Ciclev10004711m.g, Ciclev10010338m.g, Ciclev10002130m.g, Ciclev10027285m.g, Ciclev10002193m.g, Ciclev10030356m.g, Ciclev10024415m.g,
Ciclev10008091m.g, Ciclev10025279m.g, Ciclev10003941m.g, Ciclev10002733m.g, Ciclev10004849m.g, Ciclev10018984m.g, Ciclev10007208m.g, Ciclev10019012m.g, Ciclev10029196m.g, Ciclev10015463m.g, Ciclev10017379m.g, Ciclev10007310m.g, Ciclev10028230m.g, Ciclev10033923m.g, Ciclev10005033m.g, Ciclev10022940m.g, Ciclev10030988m.g, Ciclev10032895m.g, Ciclev10015535m.g, Ciclev10015772m.g, Ciclev10020039m.g, Ciclev10015681m.g, Ciclev10008763m.g, Ciclev10028400m.g, Ciclev10018555m.g,
Ciclev10015457m.g, Ciclev10025426m.g, Ciclev10010358m.g, Ciclev10017126m.g, Ciclev10027823m.g, Ciclev10006141m.g, Ciclev10006514m.g, Ciclev10013753m.g, Ciclev10011341m.g, Ciclev10032621m.g, Ciclev10024103m.g, Ciclev10033000m.g, Ciclev10020913m.g, Ciclev10013682m.g, Ciclev10017245m.g, Ciclev10007268m.g, Ciclev10011400m.g, Ciclev10030471m.g, Ciclev10032355m.g, Ciclev10026852m.g, Ciclev10003017m.g, Ciclev10015638m.g, Ciclev10005303m.g, Ciclev10033567m.g, Ciclev10018472m.g,
Ciclev10028680m.g, Ciclev10033026m.g, Ciclev10022487m.g, Ciclev10021655m.g, Ciclev10015188m.g, Ciclev10033964m.g, Ciclev10014015m.g, Ciclev10020716m.g, Ciclev10027264m.g, Ciclev10026775m.g, Ciclev10004192m.g, Ciclev10005026m.g, Ciclev10006284m.g, Ciclev10015510m.g, Ciclev10012366m.g, Ciclev10029499m.g, Ciclev10000206m.g, Ciclev10010800m.g, Ciclev10003726m.g, Ciclev10009913m.g, Ciclev10016580m.g, Ciclev10001155m.g, Ciclev10006110m.g, Ciclev10009005m.g, Ciclev10000060m.g,
Ciclev10012464m.g, Ciclev10030878m.g, Ciclev10019304m.g, Ciclev10028756m.g, Ciclev10014775m.g, Ciclev10006891m.g, Ciclev10028397m.g, Ciclev10007340m.g, Ciclev10009188m.g, Ciclev10013594m.g, Ciclev10015868m.g, Ciclev10000168m.g, Ciclev10000273m.g, Ciclev10013323m.g, Ciclev10013867m.g, Ciclev10003406m.g, Ciclev10017051m.g, Ciclev10015455m.g, Ciclev10024287m.g, Ciclev10010531m.g, Ciclev10011627m.g, Ciclev10027997m.g, Ciclev10006618m.g, Ciclev10022194m.g, Ciclev10011434m.g,
Ciclev10033342m.g, Ciclev10030364m.g, Ciclev10010735m.g, Ciclev10033471m.g, Ciclev10022322m.g, Ciclev10024585m.g, Ciclev10023003m.g, Ciclev10014686m.g, Ciclev10014113m.g, Ciclev10007017m.g, Ciclev10013358m.g, Ciclev10026817m.g, Ciclev10031929m.g, Ciclev10033338m.g, Ciclev10017923m.g, Ciclev10003485m.g, Ciclev10006502m.g, Ciclev10006986m.g, Ciclev10012995m.g, Ciclev10021998m.g, Ciclev10024950m.g, Ciclev10014532m.g, Ciclev10031586m.g, Ciclev10012166m.g, Ciclev10033957m.g,
Ciclev10001305m.g, Ciclev10028388m.g, Ciclev10016302m.g, Ciclev10008994m.g, Ciclev10021980m.g, Ciclev10014402m.g, Ciclev10022946m.g, Ciclev10018930m.g, Ciclev10026412m.g, Ciclev10018644m.g, Ciclev10020137m.g, Ciclev10033760m.g, Ciclev10017385m.g, Ciclev10004310m.g, Ciclev10015288m.g, Ciclev10011175m.g, Ciclev10024212m.g, Ciclev10016833m.g, Ciclev10014200m.g, Ciclev10025152m.g, Ciclev10019937m.g, Ciclev10009995m.g, Ciclev10008313m.g, Ciclev10029272m.g, Ciclev10006218m.g,
Ciclev10013260m.g, Ciclev10013092m.g, Ciclev10011757m.g, Ciclev10017992m.g, Ciclev10003493m.g, Ciclev10006911m.g, Ciclev10005088m.g, Ciclev10028126m.g, Ciclev10001764m.g, Ciclev10020789m.g, Ciclev10008868m.g, Ciclev10008244m.g, Ciclev10023040m.g, Ciclev10014771m.g, Ciclev10033426m.g, Ciclev10021543m.g, Ciclev10028591m.g, Ciclev10000500m.g, Ciclev10022900m.g, Ciclev10017539m.g, Ciclev10032636m.g, Ciclev10000250m.g, Ciclev10018547m.g, Ciclev10004753m.g, Ciclev10018875m.g,
Ciclev10019047m.g, Ciclev10025903m.g, Ciclev10000948m.g, Ciclev10008921m.g, Ciclev10013005m.g, Ciclev10017570m.g, Ciclev10000921m.g, Ciclev10007014m.g, Ciclev10031651m.g, Ciclev10014973m.g, Ciclev10031678m.g, Ciclev10019376m.g, Ciclev10016151m.g, Ciclev10011273m.g, Ciclev10000434m.g, Ciclev10025966m.g, Ciclev10015046m.g, Ciclev10032910m.g, Ciclev10016831m.g, Ciclev10018363m.g, Ciclev10026487m.g, Ciclev10033805m.g, Ciclev10007403m.g, Ciclev10016513m.g, Ciclev10024594m.g,
Ciclev10014703m.g, Ciclev10010283m.g, Ciclev10015447m.g, Ciclev10023100m.g, Ciclev10028995m.g, Ciclev10001686m.g, Ciclev10016038m.g, Ciclev10009711m.g, Ciclev10003283m.g, Ciclev10002917m.g, Ciclev10014195m.g, Ciclev10015688m.g, Ciclev10009172m.g, Ciclev10017776m.g, Ciclev10018036m.g, Ciclev10032927m.g, Ciclev10033558m.g, Ciclev10022560m.g, Ciclev10000809m.g, Ciclev10017658m.g, Ciclev10010249m.g, Ciclev10007350m.g, Ciclev10014979m.g, Ciclev10007894m.g, Ciclev10029214m.g,
Ciclev10027797m.g, Ciclev10020828m.g, Ciclev10032878m.g, Ciclev10030297m.g, Ciclev10031777m.g, Ciclev10007004m.g, Ciclev10029167m.g, Ciclev10007035m.g, Ciclev10027828m.g, Ciclev10005167m.g, Ciclev10032286m.g, Ciclev10005105m.g, Ciclev10019710m.g, Ciclev10014675m.g, Ciclev10021837m.g, Ciclev10024980m.g, Ciclev10026935m.g, Ciclev10011597m.g, Ciclev10003446m.g, Ciclev10018715m.g, Ciclev10027211m.g, Ciclev10011043m.g, Ciclev10015567m.g, Ciclev10028503m.g, Ciclev10001395m.g,
Ciclev10017664m.g, Ciclev10010488m.g, Ciclev10022710m.g, Ciclev10008640m.g, Ciclev10026385m.g, Ciclev10032298m.g, Ciclev10019120m.g, Ciclev10016648m.g, Ciclev10003637m.g, Ciclev10030435m.g, Ciclev10012428m.g, Ciclev10013593m.g, Ciclev10023864m.g, Ciclev10001059m.g, Ciclev10009140m.g, Ciclev10009728m.g, Ciclev10024043m.g, Ciclev10013040m.g, Ciclev10006724m.g, Ciclev10010922m.g, Ciclev10012614m.g, Ciclev10003620m.g, Ciclev10033791m.g, Ciclev10027091m.g, Ciclev10022452m.g,
Ciclev10031455m.g, Ciclev10020764m.g, Ciclev10003938m.g, Ciclev10018107m.g, Ciclev10006747m.g, Ciclev10007134m.g, Ciclev10032366m.g, Ciclev10023510m.g, Ciclev10022974m.g, Ciclev10009311m.g, Ciclev10017305m.g, Ciclev10006888m.g, Ciclev10009570m.g, Ciclev10031437m.g, Ciclev10032377m.g, Ciclev10001327m.g, Ciclev10007365m.g, Ciclev10008714m.g, Ciclev10021430m.g, Ciclev10019840m.g, Ciclev10028255m.g, Ciclev10013559m.g, Ciclev10029800m.g, Ciclev10016846m.g, Ciclev10014220m.g,
Ciclev10023541m.g, Ciclev10031761m.g, Ciclev10032608m.g, Ciclev10003263m.g, Ciclev10028667m.g, Ciclev10009585m.g, Ciclev10020258m.g, Ciclev10013273m.g, Ciclev10023787m.g, Ciclev10022431m.g, Ciclev10018681m.g, Ciclev10030261m.g, Ciclev10016574m.g, Ciclev10003364m.g, Ciclev10002290m.g, Ciclev10016422m.g, Ciclev10016085m.g, Ciclev10003095m.g, Ciclev10009392m.g, Ciclev10007739m.g, Ciclev10009203m.g, Ciclev10009892m.g, Ciclev10018252m.g, Ciclev10011241m.g, Ciclev10025073m.g,
Ciclev10022291m.g, Ciclev10017466m.g, Ciclev10007308m.g, Ciclev10010792m.g, Ciclev10030476m.g, Ciclev10014944m.g, Ciclev10029481m.g, Ciclev10021021m.g, Ciclev10031572m.g, Ciclev10031707m.g, Ciclev10024340m.g, Ciclev10007634m.g, Ciclev10007994m.g, Ciclev10032698m.g, Ciclev10003038m.g, Ciclev10029698m.g, Ciclev10005493m.g, Ciclev10011612m.g, Ciclev10032334m.g, Ciclev10005922m.g, Ciclev10024587m.g, Ciclev10027552m.g, Ciclev10002714m.g, Ciclev10025227m.g, Ciclev10027818m.g,
Ciclev10020207m.g, Ciclev10021702m.g, Ciclev10012900m.g, Ciclev10009288m.g, Ciclev10033800m.g, Ciclev10003419m.g, Ciclev10019855m.g, Ciclev10016694m.g, Ciclev10010455m.g, Ciclev10009510m.g, Ciclev10019938m.g, Ciclev10024006m.g, Ciclev10028120m.g, Ciclev10011475m.g, Ciclev10017047m.g, Ciclev10018587m.g, Ciclev10008009m.g, Ciclev10003646m.g, Ciclev10026258m.g, Ciclev10004527m.g, Ciclev10001652m.g, Ciclev10033185m.g, Ciclev10004185m.g, Ciclev10030722m.g, Ciclev10012045m.g,
Ciclev10003129m.g, Ciclev10021141m.g, Ciclev10003866m.g, Ciclev10018373m.g, Ciclev10000144m.g, Ciclev10015048m.g, Ciclev10023718m.g, Ciclev10011219m.g, Ciclev10026199m.g, Ciclev10029742m.g, Ciclev10022677m.g, Ciclev10003781m.g, Ciclev10021453m.g, Ciclev10026878m.g, Ciclev10009680m.g, Ciclev10023723m.g, Ciclev10028495m.g, Ciclev10025391m.g, Ciclev10027436m.g, Ciclev10004077m.g, Ciclev10017875m.g, Ciclev10022576m.g, Ciclev10029815m.g, Ciclev10004391m.g, Ciclev10013742m.g,
Ciclev10030591m.g, Ciclev10013894m.g, Ciclev10020843m.g, Ciclev10026534m.g, Ciclev10017344m.g, Ciclev10001611m.g, Ciclev10016842m.g, Ciclev10027050m.g, Ciclev10019319m.g, Ciclev10024670m.g, Ciclev10017724m.g, Ciclev10017673m.g, Ciclev10020663m.g, Ciclev10024030m.g, Ciclev10023604m.g, Ciclev10006428m.g, Ciclev10003900m.g, Ciclev10010608m.g, Ciclev10033768m.g, Ciclev10003221m.g, Ciclev10028272m.g, Ciclev10019471m.g, Ciclev10016109m.g, Ciclev10015923m.g, Ciclev10005245m.g,
Ciclev10031612m.g, Ciclev10032807m.g, Ciclev10033368m.g, Ciclev10002991m.g, Ciclev10027635m.g, Ciclev10021880m.g, Ciclev10020583m.g, Ciclev10031135m.g, Ciclev10009035m.g, Ciclev10001274m.g, Ciclev10007317m.g, Ciclev10019940m.g, Ciclev10017890m.g, Ciclev10030177m.g, Ciclev10000747m.g, Ciclev10006534m.g, Ciclev10031092m.g, Ciclev10022553m.g, Ciclev10010525m.g, Ciclev10016894m.g, Ciclev10025626m.g, Ciclev10001640m.g, Ciclev10027721m.g, Ciclev10017896m.g, Ciclev10005485m.g,
Ciclev10014010m.g, Ciclev10026481m.g, Ciclev10000698m.g, Ciclev10022740m.g, Ciclev10009101m.g, Ciclev10017821m.g, Ciclev10014352m.g, Ciclev10002729m.g, Ciclev10012953m.g, Ciclev10028445m.g, Ciclev10024867m.g, Ciclev10023782m.g, Ciclev10016177m.g, Ciclev10019611m.g, Ciclev10009522m.g, Ciclev10023948m.g, Ciclev10025862m.g, Ciclev10003096m.g, Ciclev10004050m.g, Ciclev10006563m.g, Ciclev10033394m.g, Ciclev10024431m.g, Ciclev10028700m.g, Ciclev10033694m.g, Ciclev10017452m.g,
Ciclev10028912m.g, Ciclev10004799m.g, Ciclev10002805m.g, Ciclev10024324m.g, Ciclev10024496m.g, Ciclev10033299m.g, Ciclev10030948m.g, Ciclev10000819m.g, Ciclev10029396m.g, Ciclev10029427m.g, Ciclev10020384m.g, Ciclev10025715m.g, Ciclev10025475m.g, Ciclev10015527m.g, Ciclev10031375m.g, Ciclev10006192m.g, Ciclev10000768m.g, Ciclev10023748m.g, Ciclev10022819m.g, Ciclev10031605m.g, Ciclev10026177m.g, Ciclev10015825m.g, Ciclev10005598m.g, Ciclev10029494m.g, Ciclev10033310m.g,
Ciclev10004484m.g, Ciclev10023680m.g, Ciclev10028231m.g, Ciclev10016413m.g, Ciclev10011991m.g, Ciclev10017717m.g, Ciclev10000351m.g, Ciclev10013869m.g, Ciclev10008496m.g, Ciclev10007818m.g, Ciclev10000087m.g, Ciclev10000748m.g, Ciclev10027369m.g, Ciclev10004441m.g, Ciclev10015544m.g, Ciclev10014129m.g, Ciclev10007745m.g, Ciclev10002788m.g, Ciclev10004433m.g, Ciclev10013846m.g, Ciclev10026925m.g, Ciclev10003923m.g, Ciclev10008537m.g, Ciclev10029930m.g, Ciclev10014447m.g,
Ciclev10023953m.g, Ciclev10018305m.g, Ciclev10030887m.g, Ciclev10033501m.g, Ciclev10024292m.g, Ciclev10011522m.g, Ciclev10023499m.g, Ciclev10031523m.g, Ciclev10021391m.g, Ciclev10014120m.g, Ciclev10011411m.g, Ciclev10013800m.g, Ciclev10006593m.g, Ciclev10013295m.g, Ciclev10019645m.g, Ciclev10034008m.g, Ciclev10019791m.g, Ciclev10006339m.g, Ciclev10031464m.g, Ciclev10011046m.g, Ciclev10019671m.g, Ciclev10016043m.g, Ciclev10023852m.g, Ciclev10029371m.g, Ciclev10012457m.g,
Ciclev10024841m.g, Ciclev10029551m.g, Ciclev10014483m.g, Ciclev10006088m.g, Ciclev10022980m.g, Ciclev10021562m.g, Ciclev10006280m.g, Ciclev10022675m.g, Ciclev10015132m.g, Ciclev10004202m.g, Ciclev10008346m.g, Ciclev10018301m.g, Ciclev10003185m.g, Ciclev10010045m.g, Ciclev10016995m.g, Ciclev10019410m.g, Ciclev10033600m.g, Ciclev10030945m.g, Ciclev10004337m.g, Ciclev10026749m.g, Ciclev10032183m.g, Ciclev10019222m.g, Ciclev10000770m.g, Ciclev10011788m.g, Ciclev10013139m.g,
Ciclev10022242m.g, Ciclev10002048m.g, Ciclev10033691m.g, Ciclev10011189m.g, Ciclev10016875m.g, Ciclev10009521m.g, Ciclev10006869m.g, Ciclev10029397m.g, Ciclev10012313m.g, Ciclev10029354m.g, Ciclev10028695m.g, Ciclev10007018m.g, Ciclev10027764m.g, Ciclev10016988m.g, Ciclev10025125m.g, Ciclev10013953m.g, Ciclev10021537m.g, Ciclev10030163m.g, Ciclev10019470m.g, Ciclev10004536m.g, Ciclev10018112m.g, Ciclev10001183m.g, Ciclev10014992m.g, Ciclev10010901m.g, Ciclev10025174m.g,
Ciclev10027622m.g, Ciclev10010873m.g, Ciclev10018206m.g, Ciclev10004168m.g, Ciclev10017486m.g, Ciclev10027263m.g, Ciclev10028185m.g, Ciclev10002309m.g, Ciclev10012553m.g, Ciclev10026102m.g, Ciclev10033019m.g, Ciclev10019201m.g, Ciclev10006980m.g, Ciclev10013670m.g, Ciclev10010766m.g, Ciclev10009394m.g, Ciclev10017068m.g, Ciclev10024091m.g, Ciclev10007857m.g, Ciclev10008462m.g, Ciclev10022652m.g, Ciclev10018802m.g, Ciclev10029955m.g, Ciclev10031963m.g, Ciclev10004207m.g,
Ciclev10023879m.g, Ciclev10033922m.g, Ciclev10033799m.g, Ciclev10014221m.g, Ciclev10010146m.g, Ciclev10027888m.g, Ciclev10008249m.g, Ciclev10005979m.g, Ciclev10001250m.g, Ciclev10013954m.g, Ciclev10003820m.g, Ciclev10001693m.g
